MapMan bin: Carbohydrate metabolism > sucrose metabolism > degradation > sucrose synthase
Species: Spirodela polyrhiza
Database: MapMan bin assignment (PLAZA 5.0)
Identifier: 3.1.4.2
Parent bin: Carbohydrate metabolism > sucrose metabolism > degradation

Genes assigned to this bin (4):
- Spipo1G0051200
- Spipo3G0031400
- Spipo2G0031600
- Spipo20G0008000
